A KEGG organism pathway
Organism: Trichothermofontia sichuanensis (Prokaryotes > Bacteria > Cyanobacteriota > Trichothermofontia)
Genes are placed on KEGG's reference pathway by orthology. The organism may not use every step.

## Reaction sequence 1
1. L-Glutamate => N-Acetyl-L-glutamate. Acetyl-CoA + L-Glutamate <=> CoA + N-Acetyl-L-glutamate (R00259, EC 2.3.1.1). Catalysed by glutamate N-acetyltransferase / amino-acid N-acetyltransferase: argJ (OOK60_15005).
2. N-Acetyl-L-glutamate => N-Acetyl-L-glutamate 5-phosphate. ATP + N-Acetyl-L-glutamate <=> ADP + N-Acetyl-L-glutamate 5-phosphate (R02649, EC 2.7.2.8). Catalysed by acetylglutamate kinase: argB (OOK60_04965).
3. N-Acetyl-L-glutamate 5-phosphate => N-Acetyl-L-glutamate 5-semialdehyde. N-Acetyl-L-glutamate 5-semialdehyde + Orthophosphate + NADP+ <=> N-Acetyl-L-glutamate 5-phosphate + NADPH + H+ (R03443, EC 1.2.1.38). Catalysed by N-acetyl-gamma-glutamyl-phosphate reductase: argC (OOK60_02320).
4. N-Acetyl-L-glutamate 5-semialdehyde => N-Acetylornithine. N-Acetylornithine + 2-Oxoglutarate <=> N-Acetyl-L-glutamate 5-semialdehyde + L-Glutamate (R02283, EC 2.6.1.11). Catalysed by acetylornithine/N-succinyldiaminopimelate aminotransferase: OOK60_07535.
5. N-Acetylornithine <=> L-Ornithine. N-Acetylornithine + L-Glutamate <=> L-Ornithine + N-Acetyl-L-glutamate (R02282, EC 2.3.1.35). Catalysed by glutamate N-acetyltransferase / amino-acid N-acetyltransferase: argJ.

## Reaction sequence 2
1. Ammonia => L-Glutamine. ATP + L-Glutamate + Ammonia <=> ADP + Orthophosphate + L-Glutamine (R00253, EC 6.3.1.2). Catalysed by glutamine synthetase: glnA (OOK60_11645).
2. L-Glutamine => Carbamoyl phosphate. 2 ATP + L-Glutamine + HCO3- + H2O <=> 2 ADP + Orthophosphate + L-Glutamate + Carbamoyl phosphate (R00575, EC 6.3.5.5). Catalysed by carbamoyl-phosphate synthase large subunit: carB (OOK60_06415); carbamoyl-phosphate synthase small subunit: carA (OOK60_08575).
3. Carbamoyl phosphate => L-Citrulline. Carbamoyl phosphate + L-Ornithine <=> Orthophosphate + L-Citrulline (R01398, EC 2.1.3.3). Catalysed by ornithine carbamoyltransferase: argF (OOK60_01245).
4. L-Citrulline => N-(L-Arginino)succinate. ATP + L-Citrulline + L-Aspartate <=> AMP + Diphosphate + N-(L-Arginino)succinate (R01954, EC 6.3.4.5). Catalysed by argininosuccinate synthase: OOK60_18810.
5. N-(L-Arginino)succinate => L-Arginine. N-(L-Arginino)succinate <=> Fumarate + L-Arginine (R01086, EC 4.3.2.1). Catalysed by argininosuccinate lyase: argH (OOK60_07155).
6. L-Arginine => CO2 + Ammonia. L-Arginine + 2 H2O <=> L-Ornithine + CO2 + 2 Ammonia (R13308, EC 3.5.3.27). Catalysed by arginine dihydrolase / ornithine cyclodeaminase: OOK60_15505.

## Further reactions
* L-Glutamate <=> Ammonia. L-Glutamate + NADP+ + H2O <=> 2-Oxoglutarate + Ammonia + NADPH + H+ (R00248, EC 1.4.1.4). Catalysed by glutamate dehydrogenase (NADP+): OOK60_06970.
* L-Glutamine => Ammonia. L-Glutamine + H2O <=> L-Glutamate + Ammonia (R00256, EC 3.5.1.2). Catalysed by glutaminase: OOK60_17570; phosphoribosylformylglycinamidine synthase subunit PurQ / glutaminase: purQ (OOK60_17240).
* Urea => Ammonia + HCO3-. Urea + 2 H2O <=> HCO3- + 2 Ammonia (R13420, EC 3.5.1.5). Catalysed by urease subunit alpha: ureC (OOK60_02270); urease subunit beta: OOK60_01185; urease subunit gamma: ureA (OOK60_00320).
* 2-Oxoglutarate => L-Glutamate. L-Aspartate + 2-Oxoglutarate <=> Oxaloacetate + L-Glutamate (R00355, EC 2.6.1.1). Catalysed by aspartate aminotransferase: OOK60_04265.

This pathway is Arginine biosynthesis - Trichothermofontia sichuanensis.
KEGG pathway tsz00220
Class: Metabolism > Amino acid metabolism

## Modules complete in this genome
* Ornithine biosynthesis, glutamate => ornithine (M00028)
* Arginine biosynthesis, ornithine => arginine (M00844)
* Ornithine-ammonia cycle (M00978)
